Organism: Trichophyton benhamiae CBS 112371. Proteins placed by automatic annotation (unreviewed entries).

Sub-pathway: N-acetyl-alpha-D-glucosamine 1-phosphate from alpha-D-glucosamine 6-phosphate (route I)
Step 1 of 2: glucosamine-phosphate N-acetyltransferase (EC 2.3.1.4). Genes: ARB_01980 (D4B0K5)
  D-glucosamine 6-phosphate + acetyl-CoA = N-acetyl-D-glucosamine 6-phosphate + CoA + H(+) [RHEA:10292]
Step 2 of 2: phosphoacetylglucosamine mutase (EC 5.4.2.3). Genes: ARB_05428 (D4AMH5)
  N-acetyl-alpha-D-glucosamine 1-phosphate = N-acetyl-D-glucosamine 6-phosphate [RHEA:23804]

Sub-pathway: alpha-D-glucosamine 6-phosphate from D-fructose 6-phosphate
Step 1 of 1: glutamine--fructose-6-phosphate transaminase (isomerizing) (EC 2.6.1.16). Genes: ARB_00974 (D4AXQ5)
  D-fructose 6-phosphate + L-glutamine = D-glucosamine 6-phosphate + L-glutamate [RHEA:13237]

Not placed at a step:
Other members. Genes: ARB_02232 (D4B1A3)

Pathway: UDP-N-acetyl-alpha-D-glucosamine biosynthesis (nucleotide-sugar biosynthesis) in Trichophyton benhamiae CBS 112371.
